Organism: Homo sapiens

Predicted complexes listed under this subunit:
1. S1PR1, [this subunit], TTYH2, COX16 [hu.MAP3]

Subunit: RNF170